Cellular respiration > oxidative phosphorylation > ATP synthase complex > membrane MF0 subcomplex
Miscanthus sinensis, MapMan bin assignment (PLAZA 5.0)

Identifier: 2.4.6.1
Parent bin: Cellular respiration > oxidative phosphorylation > ATP synthase complex
Child terms with annotated genes: Cellular respiration > oxidative phosphorylation > ATP synthase complex > membrane MF0 subcomplex > subunit b (1); Cellular respiration > oxidative phosphorylation > ATP synthase complex > membrane MF0 subcomplex > subunit c (3); Cellular respiration > oxidative phosphorylation > ATP synthase complex > membrane MF0 subcomplex > subunit d (4); Cellular respiration > oxidative phosphorylation > ATP synthase complex > membrane MF0 subcomplex > subunit g (6); Cellular respiration > oxidative phosphorylation > ATP synthase complex > membrane MF0 subcomplex > subunit A6L (4); Cellular respiration > oxidative phosphorylation > ATP synthase complex > membrane MF0 subcomplex > subunit ATP6 (4)

Cellular respiration > oxidative phosphorylation > ATP synthase complex > membrane MF0 subcomplex > subunit b (1):
- Misin11G018400

Cellular respiration > oxidative phosphorylation > ATP synthase complex > membrane MF0 subcomplex > subunit c (3):
- Misin07G534700
- Misin08G127800
- Misin09G136400

Cellular respiration > oxidative phosphorylation > ATP synthase complex > membrane MF0 subcomplex > subunit d (4):
Misin04G119400 Misin03G107300 Misin07G280600 Misin13G139100

Cellular respiration > oxidative phosphorylation > ATP synthase complex > membrane MF0 subcomplex > subunit g (6):
Misin17G213600, MisinT330100, Misin05G253700, Misin05G187500, Misin06G232700, Misin16G211100

Cellular respiration > oxidative phosphorylation > ATP synthase complex > membrane MF0 subcomplex > subunit A6L (4):
Misin07G307600, Misin17G128500, Misin08G109800, Misin13G027700

Cellular respiration > oxidative phosphorylation > ATP synthase complex > membrane MF0 subcomplex > subunit ATP6 (4):
Misin16G004900, Misin04G368000, Misin17G022800, Misin03G346500
